Pentose phosphate pathway in Paecilomyces variotii No. 5

Class: Carbohydrate degradation. Proteins placed by automatic annotation (unreviewed entries).

Sub-pathway: D-ribose 5-phosphate from D-ribulose 5-phosphate (non-oxidative stage)
Step 1 of 1: ribose-5-phosphate isomerase (EC 5.3.1.6). Genes: PVAR5_3410 (V5FYF9)
  aldehydo-D-ribose 5-phosphate = D-ribulose 5-phosphate [RHEA:14657]

Sub-pathway: D-glyceraldehyde 3-phosphate and beta-D-fructose 6-phosphate from D-ribose 5-phosphate and D-xylulose 5-phosphate (non-oxidative stage)
Step 2 of 3: transaldolase (EC 2.2.1.2). Genes: PVAR5_0580 (V5F816), PVAR5_4044 (V5G0C3)
  D-sedoheptulose 7-phosphate + D-glyceraldehyde 3-phosphate = D-erythrose 4-phosphate + beta-D-fructose 6-phosphate [RHEA:17053]

Sub-pathway: D-ribulose 5-phosphate from D-glucose 6-phosphate (oxidative stage)
Step 1 of 3: glucose-6-phosphate dehydrogenase (NADP(+)) (EC 1.1.1.49); glucose-6-phosphate dehydrogenase [NAD(P)(+)] (EC 1.1.1.363). Genes: PVAR5_8388 (V5FNQ8)
  D-glucose 6-phosphate + NADP(+) = 6-phospho-D-glucono-1,5-lactone + NADPH + H(+) [RHEA:15841]
Step 2 of 3: 6-phosphogluconolactonase (EC 3.1.1.31). Genes: PVAR5_1169 (V5FSC0)
  6-phospho-D-glucono-1,5-lactone + H2O = 6-phospho-D-gluconate + H(+) [RHEA:12556]
Step 3 of 3: phosphogluconate dehydrogenase (NADP(+)-dependent, decarboxylating) (EC 1.1.1.44). Genes: PVAR5_3817 (V5FSZ4), PVAR5_2290 (V5FYI2)
  6-phospho-D-gluconate + NADP(+) = D-ribulose 5-phosphate + CO2 + NADPH [RHEA:10116]

Sub-pathway: D-xylulose 5-phosphate from D-ribulose 5-phosphate (non-oxidative stage)
Step 1 of 1: ribulose-phosphate 3-epimerase (EC 5.1.3.1). Genes: PVAR5_2701 (V5HWB7)
  D-ribulose 5-phosphate = D-xylulose 5-phosphate [RHEA:13677]
